Tryptophan metabolism - Sardina pilchardus (sardine)
KEGG pathway spil00380
Organism: Sardina pilchardus (sardine) (Eukaryotes > Animals > Fishes > other Teleostei)
Projected from a reference pathway through KEGG orthologs, so not all of it need apply to this organism.
Class: Metabolism > Amino acid metabolism

Tryptophan metabolism, tryptophan => kynurenine => 2-aminomuconate (module M00038, complete in this genome)
Step 1: L-Tryptophan => L-Formylkynurenine. L-Tryptophan + Oxygen <=> L-Formylkynurenine (R00678, EC 1.13.11.11, 1.13.11.52). Catalysed by tryptophan 2,3-dioxygenase: tdo2a (134095791); indoleamine 2,3-dioxygenase: ido1 (134088566), 134101283.
Step 2: L-Formylkynurenine => L-Kynurenine. L-Formylkynurenine + H2O <=> Formate + L-Kynurenine (R01959, EC 3.5.1.9). Catalysed by arylformamidase: afmid (134101877).
Step 3: L-Kynurenine => 3-Hydroxy-L-kynurenine. L-Kynurenine + Oxygen + NADPH + H+ <=> 3-Hydroxy-L-kynurenine + NADP+ + H2O (R01960, EC 1.14.13.9). Catalysed by kynurenine 3-monooxygenase: 134063518.
Step 4: 3-Hydroxy-L-kynurenine => 3-Hydroxyanthranilate. 3-Hydroxy-L-kynurenine + H2O <=> 3-Hydroxyanthranilate + L-Alanine (R02668, EC 3.7.1.3). Catalysed by kynureninase: kynu (134070775).
Step 5: 3-Hydroxyanthranilate => 2-Amino-3-carboxymuconate semialdehyde. 3-Hydroxyanthranilate + Oxygen <=> 2-Amino-3-carboxymuconate semialdehyde (R02665, EC 1.13.11.6). Catalysed by 3-hydroxyanthranilate 3,4-dioxygenase: haao (134064232).
Step 6: 2-Amino-3-carboxymuconate semialdehyde => 2-Aminomuconate semialdehyde. 2-Amino-3-carboxymuconate semialdehyde <=> 2-Aminomuconate semialdehyde + CO2 (R04323, EC 4.1.1.45). Catalysed by aminocarboxymuconate-semialdehyde decarboxylase: acmsd (134078643).
Step 7: 2-Aminomuconate semialdehyde => 2-Aminomuconate. 2-Aminomuconate semialdehyde + NAD+ + H2O <=> 2-Aminomuconate + H+ + NADH (R03889, EC 1.2.1.32). Catalysed by aminomuconate-semialdehyde dehydrogenase: aldh8a1 (134097706).

Melatonin biosynthesis, animals, tryptophan => serotonin => melatonin (module M00037, complete in this genome)
Step 1: L-Tryptophan => 5-Hydroxy-L-tryptophan. Tetrahydrobiopterin + L-Tryptophan + Oxygen <=> 5-Hydroxy-L-tryptophan + Dihydrobiopterin + H2O (R01814, EC 1.14.16.4). Catalysed by tryptophan 5-monooxygenase: 134068692, tph1a (134093721), tph2 (134094140).
Step 2: 5-Hydroxy-L-tryptophan => Serotonin. 5-Hydroxy-L-tryptophan <=> Serotonin + CO2 (R02701, EC 4.1.1.28). Catalysed by aromatic-L-amino-acid/L-tryptophan decarboxylase: ddc (134083206).
Step 3: Serotonin => N-Acetylserotonin. Acetyl-CoA + Serotonin <=> CoA + N-Acetylserotonin (R02911, EC 2.3.1.87). Catalysed by arylalkylamine N-acetyltransferase: 134075898, aanat2 (134076071), aanat1 (134079544).
Step 4: N-Acetylserotonin => Melatonin. S-Adenosyl-L-methionine + N-Acetylserotonin <=> S-Adenosyl-L-homocysteine + Melatonin (R03130, EC 2.1.1.4). Catalysed by acetylserotonin O-methyltransferase: asmt2 (134067314), asmt (134077822).

Further reactions
L-Tryptophan => Tryptamine. L-Tryptophan <=> Tryptamine + CO2 (R00685, EC 4.1.1.105, 4.1.1.28). Catalysed by aromatic-L-amino-acid/L-tryptophan decarboxylase: ddc.
3-Hydroxyanthranilate => Cinnavalininate. 2 3-Hydroxyanthranilate + 4 Oxygen <=> Cinnavalininate + 2 Superoxide + 2 Hydrogen peroxide + 2 H+ (R02670, EC 1.11.1.6). Catalysed by catalase: cat (134093624).
Indole-3-acetaldehyde => Indole-3-acetate. Indole-3-acetaldehyde + NAD+ + H2O <=> Indole-3-acetate + NADH + H+ (R02678, EC 1.2.1.3). Catalysed by aldehyde dehydrogenase (NAD+): 134059817, aldh16a1 (134076886), 134099439; aldehyde dehydrogenase family 9 member A1: aldh9a1b (134070500), 134102647, 134102650; aldehyde dehydrogenase family 7 member A1: aldh7a1 (134101440).
L-Tryptophan => Indolepyruvate. L-Tryptophan + H2O + Oxygen <=> Indolepyruvate + Ammonia + Hydrogen peroxide (R00677, EC 1.4.3.2). Catalysed by L-amino-acid oxidase: il4i1 (134065634), 134102447.
L-Formylkynurenine => Formylanthranilate. L-Formylkynurenine + H2O <=> Formylanthranilate + L-Alanine (R03936, EC 3.7.1.3). Catalysed by kynureninase: kynu.
Formylanthranilate => Anthranilate. Formylanthranilate + H2O <=> Formate + Anthranilate (R00988, EC 3.5.1.9). Catalysed by arylformamidase: afmid.
L-Kynurenine => Anthranilate. L-Kynurenine + H2O <=> Anthranilate + L-Alanine (R00987, EC 3.7.1.3). Catalysed by kynureninase: kynu.
L-Kynurenine => 4-(2-Aminophenyl)-2,4-dioxobutanoate. L-Kynurenine + 2-Oxoglutarate <=> 4-(2-Aminophenyl)-2,4-dioxobutanoate + L-Glutamate (R01956, EC 2.6.1.7). Catalysed by kynurenine---oxoglutarate transaminase / cysteine-S-conjugate beta-lyase / glutamine---phenylpyruvate transaminase: kyat1 (134101001), 134102231; kynurenine/2-aminoadipate aminotransferase: aadat (134060418).
3-Hydroxy-L-kynurenine => 4-(2-Amino-3-hydroxyphenyl)-2,4-dioxobutanoate. 3-Hydroxy-L-kynurenine + 2-Oxoglutarate <=> 4-(2-Amino-3-hydroxyphenyl)-2,4-dioxobutanoate + L-Glutamate (R04171, EC 2.6.1.7). Catalysed by kynurenine---oxoglutarate transaminase / cysteine-S-conjugate beta-lyase / glutamine---phenylpyruvate transaminase: kyat1, 134102231; kynurenine/2-aminoadipate aminotransferase: aadat.
3-Hydroxykynurenamine => 4,8-Dihydroxyquinoline. 3-Hydroxykynurenamine + Oxygen <=> 4,8-Dihydroxyquinoline + Ammonia + Hydrogen peroxide (R04907, EC 1.4.3.4). Catalysed by monoamine oxidase: maoa (134078379), si:ch211-127i16.2 (134101091).
2-Oxoadipate => Glutaryl-CoA. 2-Oxoadipate + CoA + NAD+ <=> Glutaryl-CoA + CO2 + NADH + H+ (R01933, EC 1.2.1.-). Catalysed by dihydrolipoyl dehydrogenase: 134061784, dldh (134094700); 2-oxoglutarate dehydrogenase E2 component (dihydrolipoamide succinyltransferase): dlst (134097276); 2-oxoadipate dehydrogenase E1 component: dhtkd1 (134093655).
Glutaryl-CoA => Crotonoyl-CoA. Glutaryl-CoA + Electron-transferring flavoprotein <=> Crotonoyl-CoA + Reduced electron-transferring flavoprotein + CO2 (R02488, EC 1.3.8.6). Catalysed by glutaryl-CoA dehydrogenase: 134076698, gcdha (134094617).
Crotonoyl-CoA => (S)-3-Hydroxybutanoyl-CoA. (S)-3-Hydroxybutanoyl-CoA <=> Crotonoyl-CoA + H2O (R03026, EC 4.2.1.17). Catalysed by enoyl-CoA hydratase: echs1 (134063802); enoyl-CoA hydratase / 3-hydroxyacyl-CoA dehydrogenase / 3,2-trans-enoyl-CoA isomerase: ehhadh (134078619); enoyl-CoA hydratase / long-chain 3-hydroxyacyl-CoA dehydrogenase: hadhab (134067280), hadhaa (134098518).
(S)-3-Hydroxybutanoyl-CoA => Acetoacetyl-CoA. (S)-3-Hydroxybutanoyl-CoA + NAD+ <=> Acetoacetyl-CoA + NADH + H+ (R01975, EC 1.1.1.35). Catalysed by 3-hydroxyacyl-CoA dehydrogenase: hadh (134075178); enoyl-CoA hydratase / 3-hydroxyacyl-CoA dehydrogenase / 3,2-trans-enoyl-CoA isomerase: ehhadh.
Acetoacetyl-CoA => Acetyl-CoA. 2 Acetyl-CoA <=> CoA + Acetoacetyl-CoA (R00238, EC 2.3.1.9). Catalysed by acetyl-CoA C-acetyltransferase: acat1 (134080161), acat2 (134097932).
5-Hydroxy-L-tryptophan => 5-Hydroxy-N-formylkynurenine. 5-Hydroxy-L-tryptophan + Oxygen <=> 5-Hydroxy-N-formylkynurenine (R02702, EC 1.13.11.52). Catalysed by indoleamine 2,3-dioxygenase: ido1, 134101283.
5-Hydroxy-N-formylkynurenine => 5-Hydroxykynurenine. 5-Hydroxy-N-formylkynurenine + H2O <=> 5-Hydroxykynurenine + Formate (R04911, EC 3.5.1.9). Catalysed by arylformamidase: afmid.
5-Hydroxykynurenine => 5-Hydroxykynurenamine. 5-Hydroxykynurenamine + CO2 <=> 5-Hydroxykynurenine (R04909, EC 4.1.1.28). Catalysed by aromatic-L-amino-acid/L-tryptophan decarboxylase: ddc.
5-Hydroxykynurenamine => 4,6-Dihydroxyquinoline. 5-Hydroxykynurenamine + H2O + Oxygen <=> 4,6-Dihydroxyquinoline + Ammonia + Hydrogen peroxide + H2O (R04908, EC 1.4.3.4). Catalysed by monoamine oxidase: maoa, si:ch211-127i16.2.
Serotonin => 5-Hydroxyindoleacetaldehyde. Serotonin + H2O + Oxygen <=> 5-Hydroxyindoleacetaldehyde + Ammonia + Hydrogen peroxide (R02908, EC 1.4.3.4). Catalysed by monoamine oxidase: maoa, si:ch211-127i16.2.
5-Hydroxyindoleacetaldehyde => 5-Hydroxyindoleacetate. 5-Hydroxyindoleacetaldehyde + NAD+ + H2O <=> 5-Hydroxyindoleacetate + H+ + NADH (R04903, EC 1.2.1.3). Catalysed by aldehyde dehydrogenase (NAD+): 134059817, aldh16a1, 134099439; aldehyde dehydrogenase family 9 member A1: aldh9a1b, 134102647, 134102650; aldehyde dehydrogenase family 7 member A1: aldh7a1.
5-Hydroxyindoleacetate => 5-Methoxyindoleacetate. S-Adenosyl-L-methionine + 5-Hydroxyindoleacetate <=> S-Adenosyl-L-homocysteine + 5-Methoxyindoleacetate (R04905, EC 2.1.1.4). Catalysed by acetylserotonin O-methyltransferase: asmt2, asmt.
5-Hydroxyindoleacetaldehyde => 5-Hydroxyindoleacetate. 5-Hydroxyindoleacetaldehyde + Oxygen + H2O <=> 5-Hydroxyindoleacetate + Hydrogen peroxide (R04904, EC 1.2.3.1). Catalysed by aldehyde oxidase: aox6 (134070820), aox5 (134070938).
Serotonin => Formyl-5-hydroxykynurenamine. Serotonin + Oxygen <=> Formyl-5-hydroxykynurenamine (R02909, EC 1.13.11.52). Catalysed by indoleamine 2,3-dioxygenase: ido1, 134101283.
Melatonin => Formyl-N-acetyl-5-methoxykynurenamine. Melatonin + Oxygen <=> Formyl-N-acetyl-5-methoxykynurenamine (R03628, EC 1.13.11.52). Catalysed by indoleamine 2,3-dioxygenase: ido1, 134101283.
Melatonin => 6-Hydroxymelatonin. Melatonin + [Reduced NADPH---hemoprotein reductase] + Oxygen <=> 6-Hydroxymelatonin + [Oxidized NADPH---hemoprotein reductase] + H2O (R03629, EC 1.14.14.1). Catalysed by cytochrome P450 family 1 subfamily B1: cyp1b1 (134063777).
Tryptamine => Indole-3-acetaldehyde. Tryptamine + H2O + Oxygen <=> Indole-3-acetaldehyde + Ammonia + Hydrogen peroxide (R02173, EC 1.4.3.22, 1.4.3.4). Catalysed by monoamine oxidase: maoa, si:ch211-127i16.2; diamine oxidase: aoc1 (134066115).

Modules complete in this genome
Melatonin biosynthesis, animals, tryptophan => serotonin => melatonin (M00037)
Tryptophan metabolism, tryptophan => kynurenine => 2-aminomuconate (M00038)
NAD biosynthesis, tryptophan => quinolinate => NAD (M00912)
